A KEGG organism pathway
Organism: Streptococcus suis D12 (serotype 9) (Prokaryotes > Bacteria > Bacilli > Streptococcus)
Genes are placed on KEGG's reference pathway by orthology. The organism may not use every step.

## Genes
SSUD12_r09: 16S ribosomal RNA [K01977]
SSUD12_r10: 16S ribosomal RNA [K01977]
SSUD12_r11: 16S ribosomal RNA [K01977]
SSUD12_r12: 16S ribosomal RNA [K01977]
SSUD12_r05: 23S ribosomal RNA [K01980]
SSUD12_r06: 23S ribosomal RNA [K01980]
SSUD12_r07: 23S ribosomal RNA [K01980]
SSUD12_r08: 23S ribosomal RNA [K01980]
SSUD12_r01: 5S ribosomal RNA [K01985]
SSUD12_r02: 5S ribosomal RNA [K01985]
SSUD12_r03: 5S ribosomal RNA [K01985]
SSUD12_r04: 5S ribosomal RNA [K01985]
rpsA (SSUD12_1056): putative 30S ribosomal protein S1 [K02945]
rpsB (SSUD12_1947): 30S ribosomal protein S2 [K02967]
rpsC (SSUD12_0081): 30S ribosomal protein S3 [K02982]
rpsD (SSUD12_2113): 30S ribosomal protein S4 [K02986]
rpsE (SSUD12_0092): 30S ribosomal protein S5 [K02988]
rpsF (SSUD12_1800): 30S ribosomal protein S6 [K02990]
SSUD12_0145: 30S ribosomal protein S7 [K02992]
rpsH (SSUD12_0089): 30S ribosomal protein S8 [K02994]
rpsI (SSUD12_1870): 30S ribosomal protein S9 [K02996]
SSUD12_0074: ribosomal protein S10 [K02946]
SSUD12_0099: 30S ribosomal protein S11 [K02948]
rpsL (SSUD12_0144): 30S ribosomal protein S12 [K02950]
rpsM (SSUD12_0098): 30S ribosomal protein S13 [K02952]
rpsN (SSUD12_0088): 30S ribosomal protein S14 [K02954]
rpsN (SSUD12_1492): 30S ribosomal protein S14 [K02954]
SSUD12_1900: ribosomal protein S15 [K02956]
SSUD12_1002: 30S ribosomal protein S16 [K02959]
rpsQ (SSUD12_0084): 30S ribosomal protein S17 [K02961]
rpsR (SSUD12_1798): 30S ribosomal protein S18 [K02963]
rpsS (SSUD12_0079): 30S ribosomal protein S19 [K02965]
rpsT (SSUD12_0825): 30S ribosomal protein S20 [K02968]
SSUD12_1415: 30S ribosomal protein S21 [K02970]
rplA (SSUD12_0622): 50S ribosomal protein L1 [K02863]
rplB (SSUD12_0078): 50S ribosomal protein L2 [K02886]
rplC (SSUD12_0075): 50S ribosomal protein L3 [K02906]
rplD (SSUD12_0076): 50S ribosomal protein L4 [K02926]
rplE (SSUD12_0087): 50S ribosomal protein L5 [K02931]
rplF (SSUD12_0090): 50S ribosomal protein L6 [K02933]
rplI (SSUD12_2116): 50S ribosomal protein L9 [K02939]
SSUD12_0895: ribosomal protein L10 [K02864]
rplK (SSUD12_0621): 50S ribosomal protein L11 [K02867]
rplL (SSUD12_0896): 50S ribosomal protein L7/L12 [K02935]
rplM (SSUD12_1871): 50S ribosomal protein L13 [K02871]
rplN (SSUD12_0085): 50S ribosomal protein L14 [K02874]
SSUD12_0094: ribosomal protein L15 [K02876]
rplP (SSUD12_0082): 50S ribosomal protein L16 [K02878]
rplQ (SSUD12_0101): 50S ribosomal protein L17 [K02879]
rplR (SSUD12_0091): 50S ribosomal protein L18 [K02881]
rplS (SSUD12_0341): 50S ribosomal protein L19 [K02884]
rplT (SSUD12_0684): 50S ribosomal protein L20 [K02887]
rplU (SSUD12_1020): 50S ribosomal protein L21 [K02888]
rplV (SSUD12_0080): 50S ribosomal protein L22 [K02890]
rplW (SSUD12_0077): 50S ribosomal protein L23 [K02892]
rplX (SSUD12_0086): 50S ribosomal protein L24 [K02895]
rpmA (SSUD12_1019): 50S ribosomal protein L27 [K02899]
rpmB (SSUD12_0327): 50S ribosomal protein L28 [K02902]
SSUD12_0083: 50S ribosomal protein L29 [K02904]
rpmD (SSUD12_0093): 50S ribosomal protein L30 [K02907]
rpmE (SSUD12_1488): 50S ribosomal protein L31 [K02909]
rpmF (SSUD12_0254): 50S ribosomal protein L32 [K02911]
SSUD12_0253: 50S ribosomal protein L33 [K02913]
rpmG (SSUD12_0553): 50S ribosomal protein L33 2 [K02913]
rpmG (SSUD12_1952): 50S ribosomal protein L33 [K02913]
SSUD12_1983: hypothetical protein [K02914]
rpmI (SSUD12_0683): 50S ribosomal protein L35 [K02916]

The pathway described above: Ribosome - Streptococcus suis D12 (serotype 9)
KEGG pathway ssk03010
Class: Genetic Information Processing > Translation
